# 676760296 targets

Organism: Sisymbrium irio
Source: PlantRegMap
Method: promoter motif matches that lie in conserved elements or pass the FunTFBS conservation filter

Targets with a functional binding site (FunTFBS) (46):
676707908, 676708812, 676709342, 676709446, 676710098, 676712102, 676714316, 676714952, 676719216, 676722596, 676727064, 676728514, 676728932, 676736888, 676739482, 676740446, 676742972, 676744002, 676744292, 676744314, 676744316, 676744666, 676746108, 676754284, 676756788,
676757298, 676759344, 676760168, 676761478, 676761618, 676762622, 676764206, 676769302, 676772074, 676774028, 676774812, 676775630, 676777620, 676779374, 676780736, 676780762, 676781350, 676782604, 676788906, 676789268, 676790982

Targets with a motif in a conserved element (323):
676767250, 676755970, 676744140, 676758098, 676747658, 676738052, 676777696, 676729986, 676749738, 676786168, 676766404, 676724800, 676718094, 676721278, 676747914, 676766728, 676710984, 676786078, 676760820, 676724028, 676750492, 676789170, 676740284, 676756734, 676708308,
676752172, 676755262, 676766466, 676757358, 676749856, 676763722, 676778016, 676757620, 676708374, 676747178, 676762460, 676733748, 676731416, 676723706, 676756116, 676734646, 676743000, 676764048, 676754884, 676756740, 676769598, 676731846, 676734956, 676779284, 676756124,
676715222, 676730922, 676717854, 676731320, 676756490, 676789464, 676767150, 676721142, 676763208, 676752338, 676771502, 676776970, 676729490, 676712384, 676792640, 676752454, 676785550, 676780098, 676779388, 676734740, 676787102, 676754668, 676754760, 676734834, 676746318,
676773828, 676780372, 676784048, 676721884, 676714364, 676714828, 676747200, 676757088, 676742294, 676715520, 676793244, 676725552, 676780832, 676749740, 676788388, 676712760, 676746158, 676725680, 676760804, 676709214, 676727188, 676731136, 676786598, 676721328, 676793512,
676786248, 676734612, 676779288, 676787932, 676728392, 676767952, 676729124, 676747194, 676719176, 676730590, 676774520, 676791798, 676725280, 676788534, 676722018, 676750002, 676783498, 676717210, 676720558, 676774674, 676777658, 676750244, 676743818, 676738032, 676786192,
676739496, 676789232, 676737952, 676715896, 676743946, 676781552, 676751956, 676749670, 676723292, 676753776, 676752308, 676764142, 676734896, 676765876, 676782496, 676762076, 676731188, 676721132, 676759808, 676720420, 676719094, 676778922, 676751974, 676789110, 676712496,
676786328, 676785560, 676735810, 676717056, 676781226, 676778866, 676735710, 676776600, 676781042, 676782378, 676728010, 676792512, 676714186, 676715462, 676743096, 676737536, 676720538, 676714342, 676794882, 676714158, 676762362, 676783596, 676782538, 676736952, 676721418,
676769024, 676751908, 676774384, 676775962, 676789586, 676759194, 676728722, 676721942, 676752306, 676753468, 676736648, 676743702, 676728022, 676725222, 676736230, 676777914, 676757378, 676736434, 676741454, 676727982, 676773246, 676723496, 676749164, 676765068, 676761450,
676737768, 676721282, 676751394, 676754538, 676744702, 676781390, 676745880, 676722872, 676708982, 676767492, 676783426, 676709410, 676725970, 676738486, 676730458, 676789638, 676776706, 676787956, 676749754, 676735862, 676724790, 676728754, 676772538, 676749326, 676745028,
676794632, 676751884, 676784562, 676749108, 676764588, 676794852, 676765480, 676756786, 676744190, 676783934, 676762104, 676759854, 676731770, 676738792, 676738054, 676756388, 676758368, 676746530, 676720536, 676782028, 676771390, 676740232, 676749666, 676717928, 676723472,
676708448, 676767252, 676715514, 676718018, 676723082, 676739114, 676727570, 676753012, 676778844, 676723100, 676766946, 676740494, 676729164, 676763928, 676782344, 676733950, 676785786, 676788258, 676765066, 676744274, 676765462, 676754980, 676787958, 676721930, 676783326,
676721776, 676741748, 676732396, 676789694, 676759860, 676740086, 676775172, 676762878, 676751632, 676721280, 676721948, 676715048, 676774780, 676755538, 676789042, 676720916, 676731024, 676728538, 676792004, 676766470, 676792400, 676742586, 676719524, 676710806, 676708920,
676720816, 676781754, 676767284, 676781562, 676748864, 676768090, 676729676, 676743562, 676712914, 676728292, 676726220, 676782670, 676785974, 676727338, 676711174, 676782480, 676720988, 676781468, 676730128, 676761992, 676730944, 676779290, 676773472
